# Lipid metabolism > lipid trafficking > endoplasmic reticulum-plastid lipid transfer > TGD lipid importer complex > ATPase component TGD3

Organism: Oryza sativa Kitaake
Source: MapMan bin assignment (PLAZA 5.0)

Genes assigned to this bin (1):
- OsKitaake03g284500

Identifier: 5.8.2.2.3
Parent bin: Lipid metabolism > lipid trafficking > endoplasmic reticulum-plastid lipid transfer > TGD lipid importer complex
